One subsystem of AGORA2 Streptococcus pseudopneumoniae IS7493, a genome-scale metabolic model of Streptococcus pseudopneumoniae IS7493, version 2.01: 6 reactions and 6 genes.

1. L-arabinitol:NADP oxidoreductase, EC 1.1.1.21
   L-arabinitol + NADP+ <=> L-arabinose + H+ + NADPH  (cytosol)
   Genes: g.23632.CDS.1884
   MetaNetX MNXR757

2. L-arabinose isomerase, EC 5.3.1.4
   L-arabinose <=> L-Ribulose  (cytosol)
   Genes: g.23632.CDS.900
   MetaNetX MNXR5440

3. D ribose aldose ketose isomerase
   D-ribose <=> D-ribulose  (cytosol)
   Genes: g.23632.CDS.1979
   MetaNetX MNXR71594

4. ATP:D-ribulose-5-phosphate 1-phosphotransferase, EC 2.7.1.19
   ATP + D-ribulose 5-phosphate(2-) <=> ADP + H+ + D-Ribulose 1,5-bisphosphate  (cytosol)
   Genes: g.23632.CDS.2134
   MetaNetX MNXR8268

5. L-ribulose-5-phosphate 3-epimerase, EC 5.1.3.22, 5.-.-.-
   L-Ribulose 5-phosphate <=> L-Xylulose 5-phosphate  (cytosol)
   Genes: 1054460.4.2003_38.peg
   MetaNetX MNXR5347

6. xylose isomerase, EC 5.3.1.5
   aldehydo-D-xylose <=> D-xylulose  (cytosol)
   Genes: g.23632.CDS.2150
   MetaNetX MNXR93714

Subsystem: Pentose and glucuronate interconversions